Selenocysteinyl-tRNA(Sec) biosynthesis in Pseudoalteromonas caenipelagi

Class: Aminoacyl-tRNA biosynthesis. Proteins placed by automatic annotation (unreviewed entries).

Sub-pathway: L-seryl-tRNA(Sec) from L-serine and tRNA(Sec)
Step 1 of 1: serine--tRNA ligase (EC 6.1.1.11). Genes: serS (HG263_02430, A0A849V7U0)
  tRNA(Sec) + L-serine + ATP = L-seryl-tRNA(Sec) + AMP + diphosphate + H(+) [RHEA:42580]
  tRNA(Ser) + L-serine + ATP = L-seryl-tRNA(Ser) + AMP + diphosphate + H(+) [RHEA:12292]
